D-alanine biosynthesis in Oceaniovalibus guishaninsula JLT2003

Class: Amino-acid biosynthesis. Proteins placed by automatic annotation (unreviewed entries).

Sub-pathway: D-alanine from L-alanine
Step 1 of 1: alanine racemase (EC 5.1.1.1). Genes: OCGS_0766 (K2GR47)
  L-alanine = D-alanine [RHEA:20249]
